GDP-alpha-D-mannose biosynthesis in Mucilaginibacter ginsenosidivorax

Class: Nucleotide-sugar biosynthesis. Proteins placed by automatic annotation (unreviewed entries).

Other members. Genes: FSB76_05245 (A0A5B8VUX2)
